# Terpenoid backbone biosynthesis - Aquiluna borgnonia
KEGG pathway aqg00900
Organism: Aquiluna borgnonia (Prokaryotes > Bacteria > Actinomycetota > Aquiluna)
Genes are placed on KEGG's reference pathway by orthology. The organism may not use every step.
Class: Metabolism > Metabolism of terpenoids and polyketides

Terpenoids, also known as isoprenoids, are a large class of natural products consisting of isoprene (C5) units. There are two biosynthetic pathways, the mevalonate pathway and the non-mevalonate pathway or the MEP/DOXP pathway, for the terpenoid building blocks: isopentenyl diphosphate (IPP) and dimethylallyl diphosphate (DMAPP). The action of prenyltransferases then generates higher-order building blocks: geranyl diphosphate (GPP), farsenyl diphosphate (FPP), and geranylgeranyl diphosphate (GGPP), which are the precursors of monoterpenoids (C10), sesquiterpenoids (C15), and diterpenoids (C20), respectively. Condensation of these building blocks gives rise to the precursors of sterols (C30) and carotenoids (C40). The MEP/DOXP pathway is absent in higher animals and fungi, but in green plants the MEP/DOXP and mevalonate pathways co-exist in separate cellular compartments. The MEP/DOXP pathway, operating in the plastids, is responsible for the formation of essential oil monoterpenes and linalyl acetate, some sesquiterpenes, diterpenes, and carotenoids and phytol. The mevalonate pathway, operating in the cytosol, gives rise to triterpenes, sterols, and most sesquiterpenes.

C5 isoprenoid biosynthesis, non-mevalonate pathway (module M00096, partly present):
1. D-Glyceraldehyde 3-phosphate + Pyruvate <=> 1-Deoxy-D-xylulose 5-phosphate. Pyruvate + D-Glyceraldehyde 3-phosphate <=> 1-Deoxy-D-xylulose 5-phosphate + CO2 (R05636, EC 2.2.1.7). Catalysed by 1-deoxy-D-xylulose-5-phosphate synthase: HRU87_03355.
2. 1-Deoxy-D-xylulose 5-phosphate => 2-C-Methyl-D-erythritol 4-phosphate. 2-C-Methyl-D-erythritol 4-phosphate + NADP+ <=> 1-Deoxy-D-xylulose 5-phosphate + NADPH + H+ (R05688, EC 1.1.1.267). Catalysed by 1-deoxy-D-xylulose-5-phosphate reductoisomerase: HRU87_04710.
3. 2-C-Methyl-D-erythritol 4-phosphate => 4-(Cytidine 5'-diphospho)-2-C-methyl-D-erythritol. 2-C-Methyl-D-erythritol 4-phosphate + CTP <=> 4-(Cytidine 5'-diphospho)-2-C-methyl-D-erythritol + Diphosphate (R05633, EC 2.7.7.60). Catalysed by 2-C-methyl-D-erythritol 4-phosphate cytidylyltransferase / 2-C-methyl-D-erythritol 2,4-cyclodiphosphate synthase: ispD (HRU87_01590).
4. 4-(Cytidine 5'-diphospho)-2-C-methyl-D-erythritol => 2-Phospho-4-(cytidine 5'-diphospho)-2-C-methyl-D-erythritol. 4-(Cytidine 5'-diphospho)-2-C-methyl-D-erythritol + ATP <=> 2-Phospho-4-(cytidine 5'-diphospho)-2-C-methyl-D-erythritol + ADP (R05634, EC 2.7.1.148). Catalysed by 4-diphosphocytidyl-2-C-methyl-D-erythritol kinase: ispE (HRU87_01815).
5. 2-Phospho-4-(cytidine 5'-diphospho)-2-C-methyl-D-erythritol => 2-C-Methyl-D-erythritol 2,4-cyclodiphosphate. 2-Phospho-4-(cytidine 5'-diphospho)-2-C-methyl-D-erythritol <=> 2-C-Methyl-D-erythritol 2,4-cyclodiphosphate + CMP (R05637, EC 4.6.1.12). Catalysed by 2-C-methyl-D-erythritol 4-phosphate cytidylyltransferase / 2-C-methyl-D-erythritol 2,4-cyclodiphosphate synthase: ispD.
6. 2-C-Methyl-D-erythritol 2,4-cyclodiphosphate => 1-Hydroxy-2-methyl-2-butenyl 4-diphosphate. 2-C-Methyl-D-erythritol 2,4-cyclodiphosphate + 2 Reduced ferredoxin <=> 1-Hydroxy-2-methyl-2-butenyl 4-diphosphate + H2O + 2 Oxidized ferredoxin (R08689, EC 1.17.7.1). Catalysed by (E)-4-hydroxy-3-methylbut-2-enyl-diphosphate synthase: ispG (HRU87_04700). Alternatively: 1-Hydroxy-2-methyl-2-butenyl 4-diphosphate + H2O + Oxidized flavodoxin <=> 2-C-Methyl-D-erythritol 2,4-cyclodiphosphate + Reduced flavodoxin (R10859, EC 1.17.7.3). Catalysed by (E)-4-hydroxy-3-methylbut-2-enyl-diphosphate synthase: ispG.
7. 1-Hydroxy-2-methyl-2-butenyl 4-diphosphate => Isopentenyl diphosphate. 1-Hydroxy-2-methyl-2-butenyl 4-diphosphate + 2 Reduced ferredoxin + 2 H+ <=> Isopentenyl diphosphate + 2 Oxidized ferredoxin + H2O (R05884, EC 1.17.7.4). Catalysed by 4-hydroxy-3-methylbut-2-en-1-yl diphosphate reductase: HRU87_01985.
8. Isopentenyl diphosphate <=> Dimethylallyl diphosphate. Reaction R01123. No gene is listed for this step.

C10-C20 isoprenoid biosynthesis, bacteria (module M00364, partly present):
1. Dimethylallyl diphosphate + Isopentenyl diphosphate => Geranyl diphosphate. Dimethylallyl diphosphate + Isopentenyl diphosphate <=> Diphosphate + Geranyl diphosphate (R01658, EC 2.5.1.1). Catalysed by geranylgeranyl diphosphate synthase, type I: HRU87_04240.
2. Geranyl diphosphate + Isopentenyl diphosphate => trans,trans-Farnesyl diphosphate. Geranyl diphosphate + Isopentenyl diphosphate <=> Diphosphate + trans,trans-Farnesyl diphosphate (R02003, EC 2.5.1.10). Catalysed by geranylgeranyl diphosphate synthase, type I: HRU87_04240.
3. trans,trans-Farnesyl diphosphate + Isopentenyl diphosphate => Geranylgeranyl diphosphate. trans,trans-Farnesyl diphosphate + Isopentenyl diphosphate <=> Diphosphate + Geranylgeranyl diphosphate (R02061, EC 2.5.1.29). Catalysed by geranylgeranyl diphosphate synthase, type I: HRU87_04240.

Further reactions:
Geranyl diphosphate + Isopentenyl diphosphate => 2-cis,6-trans-Farnesyl diphosphate. Geranyl diphosphate + Isopentenyl diphosphate <=> 2-cis,6-trans-Farnesyl diphosphate + Diphosphate (R08528, EC 2.5.1.68). Catalysed by short-chain Z-isoprenyl diphosphate synthase: HRU87_01945.
1-Hydroxy-2-methyl-2-butenyl 4-diphosphate => Dimethylallyl diphosphate. Dimethylallyl diphosphate + 2 Oxidized ferredoxin + H2O <=> 1-Hydroxy-2-methyl-2-butenyl 4-diphosphate + 2 Reduced ferredoxin + 2 H+ (R08210, EC 1.17.7.4). Catalysed by 4-hydroxy-3-methylbut-2-en-1-yl diphosphate reductase: HRU87_01985.
trans,trans-Farnesyl diphosphate => di-trans,poly-cis-Undecaprenyl diphosphate. trans,trans-Farnesyl diphosphate + 8 Isopentenyl diphosphate <=> di-trans,poly-cis-Undecaprenyl diphosphate + 8 Diphosphate (R06447, EC 2.5.1.31). Catalysed by undecaprenyl diphosphate synthase: HRU87_03075.

Compounds on the reference map, across all species:
Pyruvate; Acetyl-CoA; D-Glyceraldehyde 3-phosphate; Isopentenyl diphosphate; Dimethylallyl diphosphate; Acetoacetyl-CoA; Geranyl diphosphate; Geranylgeranyl diphosphate; (S)-3-Hydroxy-3-methylglutaryl-CoA; (R)-Mevalonate; trans,trans-Farnesyl diphosphate; (R)-5-Phosphomevalonate; (2E,6E)-Farnesol; (R)-5-Diphosphomevalonate; all-trans-Hexaprenyl diphosphate; cis-1,4-Polyisoprene; 2-trans,6-trans-Farnesal; all-trans-Nonaprenyl diphosphate; all-trans-Octaprenyl diphosphate; all-trans-Heptaprenyl diphosphate; Protein C-terminal S-farnesyl-L-cysteine; di-trans,poly-cis-Undecaprenyl diphosphate; Protein C-terminal S-farnesyl-L-cysteine methyl ester; Phytyl diphosphate; ditrans,polycis-Polyprenyl diphosphate; Polyprenol; 2-C-Methyl-D-erythritol 4-phosphate; 4-(Cytidine 5'-diphospho)-2-C-methyl-D-erythritol; 2-Phospho-4-(cytidine 5'-diphospho)-2-C-methyl-D-erythritol; 1-Deoxy-D-xylulose 5-phosphate; 2-C-Methyl-D-erythritol 2,4-cyclodiphosphate; 1-Hydroxy-2-methyl-2-butenyl 4-diphosphate; Isoprene; 2-cis,6-trans-Farnesyl diphosphate; all-trans-Decaprenyl diphosphate; trans,octacis-Decaprenyl diphosphate; Farnesylcysteine; 2-cis,6-cis-Farnesyl diphosphate; tritrans,heptacis-Undecaprenyl diphosphate; trans,polycis-Polyprenyl diphosphate; S-Farnesyl protein; trans,trans-Farnesyl phosphate; Isopentenyl phosphate; (R)-Mevalonate 3-phosphate; (R)-Mevalonate 3,5-bisphosphate; trans-Anhydromevalonate 5-phosphate

Related pathways:
Glycolysis / Gluconeogenesis; Ubiquinone and other terpenoid-quinone biosynthesis; Cysteine and methionine metabolism; Carotenoid biosynthesis
